(S)-3-hydroxy-3-methylglutaryl-CoA degradation in Paraburkholderia acidisoli

Class: Metabolic intermediate metabolism. Proteins placed by automatic annotation (unreviewed entries).

Sub-pathway: acetoacetate from (S)-3-hydroxy-3-methylglutaryl-CoA
Step 1 of 1: hydroxymethylglutaryl-CoA lyase (EC 4.1.3.4). Genes: FAZ98_00850 (A0A7Z2JCT5)
  (3S)-3-hydroxy-3-methylglutaryl-CoA = acetoacetate + acetyl-CoA [RHEA:24404]
